Pathway: Sulfur relay system - Lentibacillus sp. CBA3610
KEGG pathway lex04122
Organism: Lentibacillus sp. CBA3610 (Prokaryotes > Bacteria > Bacilli > Lentibacillus)
Derived from the reference map by orthology, which does not show that the pathway is active here.
Only part of this genome's gene assignments is listed here.
Class: Genetic Information Processing > Folding, sorting and degradation

Ubiquitin and ubiquitin-like proteins (Ubls) are signalling messengers that control many cellular functions, such as cell proliferation, apoptosis, and DNA repair. It is suggested that Ub-protein modification evolved from prokaryotic sulfurtransfer systems. Molybdenum cofactor (Moco) and thiamin are sulfur-containing cofactors whose biosynthesis includes a key sulfur transfer step that uses unique sulfur carrier proteins, MoaD and ThiS. Ubiquitin, MoaD, and ThiS are all structurally related proteins whose C-termini are activated through adenylation by homologous E1-like enzymes. s2T biosynthesis may share similar chemistry with Moco and thiamin synthesis. In Saccharomyces cerevisiae, Urm1 and Uba4 function as part of a ubl protein conjugation system, though they have sequence homology to bacterial sulfur-transfer enzymes and the ability to function in sulfur transfer.

[Interactions and regulation (reference wiring, genes placed by orthology)]
* moaD activates Len3610_02185 [MOCS2B].

[Genes]
* mnmA (Len3610_07990): tRNA-uridine 2-sulfurtransferase [K00566; EC 2.8.1.13]
* thiI (Len3610_08860): tRNA uracil 4-sulfurtransferase [K03151; EC 2.8.1.4]
* thiS (Len3610_08955): sulfur carrier protein [K03154]
* Len3610_02185: molybdenum cofactor biosynthesis protein MoaE [K03635; EC 2.8.1.12]
* moaD (Len3610_02190): sulfur-carrier protein [K03636]
* moaC (Len3610_18230): cyclic pyranopterin monophosphate synthase [K03637; EC 4.6.1.17]
* Len3610_08800: MogA/MoaB family molybdenum cofactor biosynthesis protein [K03638; EC 2.7.7.75]
* moaA (Len3610_03950): GTP 3',8-cyclase [K03639; EC 4.1.99.22]
